MapMan bin: Solute transport > channels > ligand-gated cation channel (GLR)
Species: Avicennia marina
Database: MapMan bin assignment (PLAZA 5.0)
Identifier: 24.3.9
Parent bin: Solute transport > channels

Genes assigned to this bin (12):
MSTRG.21298 MSTRG.6810 MSTRG.994 MSTRG.27883 MSTRG.24918 MSTRG.16463 MSTRG.6185 MSTRG.6189 MSTRG.20798 MSTRG.14150 MSTRG.6558 MSTRG.14151
